Propanoate degradation in Kitasatospora atroaurantiaca

Class: Organic acid metabolism. Proteins placed by automatic annotation (unreviewed entries).

Member: aconitate hydratase (EC 4.2.1.3). Genes: FB465_2372 (A0A561EP28)
  citrate = D-threo-isocitrate [RHEA:10336]
Member: 3-isopropylmalate dehydratase (EC 4.2.1.33). Genes: leuC (FB465_4813, A0A561EVQ4)
  (2R,3S)-3-isopropylmalate = (2S)-2-isopropylmalate [RHEA:32287]
